Protoporphyrin-IX biosynthesis in Streptomyces turgidiscabies Car8

Class: Porphyrin-containing compound metabolism. Proteins placed by automatic annotation (unreviewed entries).

Sub-pathway: 5-aminolevulinate from L-glutamyl-tRNA(Glu)
Step 1 of 2: glutamyl-tRNA reductase (EC 1.2.1.70). Genes: hemA (STRTUCAR8_04811, L7F9Q9)
  (S)-4-amino-5-oxopentanoate + tRNA(Glu) + NADP(+) = L-glutamyl-tRNA(Glu) + NADPH + H(+) [RHEA:12344]
Step 2 of 2: glutamate-1-semialdehyde 2,1-aminomutase (EC 5.4.3.8). Genes: hemL (STRTUCAR8_04693, L7EZY4)
  (S)-4-amino-5-oxopentanoate = 5-aminolevulinate [RHEA:14265]

Sub-pathway: coproporphyrinogen-III from 5-aminolevulinate
Step 1 of 4: porphobilinogen synthase (EC 4.2.1.24). Genes: hemB (STRTUCAR8_04807, L7FJ97)
  2 5-aminolevulinate = porphobilinogen + 2 H2O + H(+) [RHEA:24064]
Step 4 of 4: uroporphyrinogen decarboxylase (EC 4.1.1.37). Genes: hemE (STRTUCAR8_08333, L7EZT5)
  uroporphyrinogen III + 4 H(+) = coproporphyrinogen III + 4 CO2 [RHEA:19865]
